Thymidylate biosynthesis in Ferrovibrio terrae K5

Genome GCF_007197755.1 (Alphaproteobacteria); 4 of 7 orthologous groups present.

- Dcd, dCTP deaminase (COG0717; EC 3.5.4.13): FNB15_RS05340 (WP_144067717.1, 184 aa), FNB15_RS11275 (WP_144068793.1, 280 aa)
- Dut, dUTP pyrophosphatase (dUTPase) (COG0756; EC 3.6.1.23): FNB15_RS08635 (WP_144068307.1, 161 aa)
- ThyX, Thymidylate synthase, FAD-dependent (COG1351; EC 2.1.1.148): FNB15_RS10980 (WP_144068740.1, 312 aa)
- Tmk, Thymidylate kinase (COG0125; EC 2.7.4.9): FNB15_RS18155 (WP_144258069.1, 222 aa)
Not found in this genome: NrdD (COG1328), Dut2 (COG4508), ThyA (COG0207)
